Organism: Citrus sinensis
Source: PlantRegMap
Method: promoter scan with the factor's binding motif, no further support

Genes with the motif in their promoter (135):
orange1.1g000814m.g, orange1.1g000948m.g, orange1.1g001275m.g, orange1.1g001588m.g, orange1.1g001775m.g, orange1.1g002078m.g, orange1.1g002236m.g, orange1.1g002408m.g, orange1.1g003237m.g, orange1.1g003354m.g, orange1.1g003555m.g, orange1.1g003602m.g, orange1.1g003645m.g, orange1.1g004517m.g, orange1.1g004542m.g, orange1.1g005582m.g, orange1.1g005785m.g, orange1.1g005994m.g, orange1.1g006018m.g, orange1.1g006091m.g, orange1.1g006921m.g, orange1.1g007766m.g, orange1.1g007945m.g, orange1.1g008096m.g, orange1.1g008161m.g,
orange1.1g008171m.g, orange1.1g008451m.g, orange1.1g009287m.g, orange1.1g009434m.g, orange1.1g009899m.g, orange1.1g009995m.g, orange1.1g011331m.g, orange1.1g011425m.g, orange1.1g011672m.g, orange1.1g011823m.g, orange1.1g011991m.g, orange1.1g012022m.g, orange1.1g012083m.g, orange1.1g012595m.g, orange1.1g013083m.g, orange1.1g013355m.g, orange1.1g013951m.g, orange1.1g014333m.g, orange1.1g015261m.g, orange1.1g015465m.g, orange1.1g016044m.g, orange1.1g016070m.g, orange1.1g016109m.g, orange1.1g016125m.g, orange1.1g016587m.g,
orange1.1g016850m.g, orange1.1g016864m.g, orange1.1g017556m.g, orange1.1g018301m.g, orange1.1g018685m.g, orange1.1g018747m.g, orange1.1g018952m.g, orange1.1g019113m.g, orange1.1g019919m.g, orange1.1g020450m.g, orange1.1g020558m.g, orange1.1g021187m.g, orange1.1g021351m.g, orange1.1g021659m.g, orange1.1g021778m.g, orange1.1g021823m.g, orange1.1g022155m.g, orange1.1g023000m.g, orange1.1g023071m.g, orange1.1g023074m.g, orange1.1g023637m.g, orange1.1g023866m.g, orange1.1g024563m.g, orange1.1g025098m.g, orange1.1g025105m.g,
orange1.1g025187m.g, orange1.1g025243m.g, orange1.1g025671m.g, orange1.1g026575m.g, orange1.1g028067m.g, orange1.1g029562m.g, orange1.1g029643m.g, orange1.1g029717m.g, orange1.1g029735m.g, orange1.1g030095m.g, orange1.1g030557m.g, orange1.1g030824m.g, orange1.1g030948m.g, orange1.1g031322m.g, orange1.1g032107m.g, orange1.1g032303m.g, orange1.1g032568m.g, orange1.1g032784m.g, orange1.1g033919m.g, orange1.1g034403m.g, orange1.1g034854m.g, orange1.1g035244m.g, orange1.1g035408m.g, orange1.1g035756m.g, orange1.1g036242m.g,
orange1.1g036470m.g, orange1.1g036550m.g, orange1.1g036648m.g, orange1.1g036708m.g, orange1.1g036960m.g, orange1.1g037413m.g, orange1.1g037848m.g, orange1.1g038630m.g, orange1.1g039673m.g, orange1.1g039680m.g, orange1.1g040339m.g, orange1.1g041563m.g, orange1.1g041588m.g, orange1.1g041596m.g, orange1.1g041607m.g, orange1.1g041647m.g, orange1.1g041825m.g, orange1.1g041959m.g, orange1.1g042206m.g, orange1.1g042458m.g, orange1.1g042488m.g, orange1.1g043000m.g, orange1.1g043096m.g, orange1.1g043487m.g, orange1.1g043586m.g,
orange1.1g043668m.g, orange1.1g044651m.g, orange1.1g044679m.g, orange1.1g045314m.g, orange1.1g046746m.g, orange1.1g047140m.g, orange1.1g047485m.g, orange1.1g047597m.g, orange1.1g047705m.g, orange1.1g048057m.g

Regulon: orange1.1g007139m.g targets
